Pathway: Vibrio cholerae infection - Candidatus Methylospira mobilis
KEGG pathway mmob05110
Organism: Candidatus Methylospira mobilis (Prokaryotes > Bacteria > other Gammaproteobacteria > Methylospira)
Derived from the reference map by orthology, which does not show that the pathway is active here.
Class: Human Diseases > Infectious disease: bacterial

Genes:
  F6R98_09835: hypothetical protein [K10954]
